# Xylene degradation - Mycobacteroides saopaulense
KEGG pathway msao00622
Organism: Mycobacteroides saopaulense (Prokaryotes > Bacteria > Actinomycetota > Mycobacteroides)
Projected from a reference pathway through KEGG orthologs, so not all of it need apply to this organism.
Class: Metabolism > Xenobiotics biodegradation and metabolism

Reactions:
4-Methylbenzyl alcohol => p-Tolualdehyde. 4-Methylbenzyl alcohol + NAD+ <=> p-Tolualdehyde + NADH + H+ (R05282, EC 1.1.1.90). Catalysed by aryl-alcohol dehydrogenase: MYCSP_20490.
2-Methylbenzyl alcohol => 2-Methylbenzaldehyde. 2-Methylbenzyl alcohol + NAD+ <=> 2-Methylbenzaldehyde + NADH + H+ (R05348, EC 1.1.1.90). Catalysed by aryl-alcohol dehydrogenase: MYCSP_20490.
3-Methylbenzyl alcohol => 3-Methylbenzaldehyde. 3-Methylbenzyl alcohol + NAD+ <=> 3-Methylbenzaldehyde + NADH + H+ (R05347, EC 1.1.1.90). Catalysed by aryl-alcohol dehydrogenase: MYCSP_20490.
2-Hydroxy-2,4-pentadienoate => 4-Hydroxy-2-oxopentanoate. 2-Hydroxy-2,4-pentadienoate + H2O <=> 4-Hydroxy-2-oxopentanoate (R02601, EC 4.2.1.80). Catalysed by 2-keto-4-pentenoate hydratase: MYCSP_02690.
4-Hydroxy-2-oxopentanoate => Pyruvate + Acetaldehyde. Acetaldehyde + Pyruvate <=> 4-Hydroxy-2-oxopentanoate (R00750, EC 4.1.3.39). Catalysed by 4-hydroxy 2-oxovalerate aldolase: MYCSP_02700.
Acetaldehyde <=> Acetyl-CoA. Acetaldehyde + CoA + NAD+ <=> Acetyl-CoA + NADH + H+ (R00228, EC 1.2.1.10). Catalysed by acetaldehyde dehydrogenase: MYCSP_02695.
